A KEGG organism pathway
Organism: Tolumonas auensis (Prokaryotes > Bacteria > other Gammaproteobacteria > Tolumonas)
Derived from the reference map by orthology, which does not show that the pathway is active here.

Reactions
  2,5-Dichloro-carboxymethylenebut-2-en-4-olide => 2,5-Dichloro-4-oxohex-2-enedioate. 2,5-Dichloro-carboxymethylenebut-2-en-4-olide + H2O <=> 2,5-Dichloro-4-oxohex-2-enedioate (R06835, EC 3.1.1.45). Catalysed by carboxymethylenebutenolidase: Tola_1754.
  cis-2-Chloro-4-carboxymethylenebut-2-en-1,4-olide => 2-Chloromaleylacetate. cis-2-Chloro-4-carboxymethylenebut-2-en-1,4-olide + H2O <=> 2-Chloromaleylacetate (R05511, EC 3.1.1.45). Catalysed by carboxymethylenebutenolidase: Tola_1754.
  trans-4-Carboxymethylenebut-2-en-4-olide => 2-Maleylacetate. trans-4-Carboxymethylenebut-2-en-4-olide + H2O <=> 2-Maleylacetate (R06838, EC 3.1.1.45). Catalysed by carboxymethylenebutenolidase: Tola_1754.
  cis-4-Carboxymethylenebut-2-en-4-olide => 2-Maleylacetate. cis-4-Carboxymethylenebut-2-en-4-olide + H2O <=> 2-Maleylacetate (R03893, EC 3.1.1.45). Catalysed by carboxymethylenebutenolidase: Tola_1754.
  Protoanemonin => cis-Acetylacrylate. Protoanemonin + H2O <=> cis-Acetylacrylate (R05510, EC 3.1.1.45). Catalysed by carboxymethylenebutenolidase: Tola_1754.
  2,3,5-Trichlorodienelactone => 2,3,5-Trichloromaleylacetate. 2,3,5-Trichlorodienelactone + H2O <=> 2,3,5-Trichloromaleylacetate (R09136, EC 3.1.1.45). Catalysed by carboxymethylenebutenolidase: Tola_1754.

This pathway is Chlorocyclohexane and chlorobenzene degradation - Tolumonas auensis.
KEGG pathway tau00361
Class: Metabolism > Xenobiotics biodegradation and metabolism
